A KEGG organism pathway
Organism: Syngnathoides biaculeatus (alligator pipefish) (Eukaryotes > Animals > Fishes > other Teleostei)
The steps and any description are KEGG's general ones. This genome's genes are matched to them by orthology.

Interactions and regulation (reference wiring, genes placed by orthology):
  nrcama/133501767 [NRCAM] binds nrcama/133501767 [NRCAM].
  nrcama/133501767 [NRCAM] activates the complex of nrp2a/133512594 [NRP2] + plxna4 group (plxna4, plxna3, plxna2, 133490858 [PLXNA], 133507085 [PLXNA], 133507217 [PLXNA]), 133505555 [ANK2]/133495201 [ANK3]/133509923 [ANK3], ezrb/ezra and kcnq3/133507634 [KCNQ2].
  133505555 [ANK2]/133495201 [ANK3]/133509923 [ANK3] binds sptbn4a group (sptbn4a, sptbn1, sptan1, sptbn2, 133504582 [SPTBN1_4_5], 133505665 [SPTBN1_4_5]).
  ezrb/ezra binds actb2 group (actb2, 133498915 [ACTB_G1], 133500725 [ACTB_G1], 133506221 [ACTB_G1]).
  f11r.1 binds f11r.1.
  f11r.1 activates afdna/133513517 [AF6], rapgef6/rapgef2b, the complex of 133492457 [PARD3]/133511217 [PARD3] + pard6gb/pard6a/pard6b + prkci and tjp1a/tjp1b/tjp2a.
  rapgef6/rapgef2b activates rap1aa/133507432 [RAP1A]/133493726 [RAP1B].
  afdna/133513517 [AF6] activates rap1aa/133507432 [RAP1A]/133493726 [RAP1B].
  nfasca/nfascb binds nrcama/133501767 [NRCAM].
  cntn1b/cntn1a/cntn2 binds nrcama/133501767 [NRCAM].
  gldn binds nrcama/133501767 [NRCAM].
  ntn5 group (ntn5, ntn2, ntn1a, ntn1b) binds dcc.
  dcc activates 133498097 [PTK2]/133500276 [PTK2], nck1b, pak1 and plcg1/plcg2.
  133498097 [PTK2]/133500276 [PTK2] activates fyna group (fyna, src, 133496377 [FYN], 133507609 [SRC]).
  fyna group activates rhoab group (rhoab, 133490421 [RHOA], 133496681 [RHOA], 133506953 [RHOA], 133507179 [RHOA], 133511992 [RHOA]).
  plcg1/plcg2 activates D-myo-Inositol 1,4,5-trisphosphate.
  pak1 activates cdc42l group (cdc42l, 133500830 [CDC42], 133507881 [CDC42], 133515244 [CDC42]) and 133495747 [RAC1]/133514719 [RAC1].
  nck1b activates cdc42l group and 133495747 [RAC1]/133514719 [RAC1].
  ntn5 group binds the complex of unc5cb group (unc5cb, unc5db, unc5a, unc5b, 133490626 [UNC5], 133499170 [UNC5]) + dcc.
  The complex of unc5cb group + dcc activates ptpn11a/ptpn11b.
  src/133507609 [SRC] activates the complex of unc5cb group + dcc by phosphorylation.
  133498097 [PTK2]/133500276 [PTK2] activates the complex of unc5cb group + dcc by phosphorylation.
  itga5 group (itga5, 133507577 [ITGA5], 133495648 [ITGB3], 133515113 [ITGB3]) binds f11r.1.
  zmp:0000001082/itgb2 binds f11r.1.
  jam2a group (jam2a, jam2b, jam3a, 133491686 [JAM3]) binds jam2a/jam2b.
  jam2a/jam2b activates the complex of 133492457 [PARD3]/133511217 [PARD3] + pard6gb/pard6a/pard6b + prkci and tjp1a/tjp1b/tjp2a.
  itga4/itgb1a/133511229 [ITGB1] binds jam2a/jam2b.
  jam2a group binds jam3a/133491686 [JAM3].
  jam3a/133491686 [JAM3] activates the complex of 133492457 [PARD3]/133511217 [PARD3] + pard6gb/pard6a/pard6b + prkci and tjp1a/tjp1b/tjp2a.
  cxadr group (cxadr, vsig8b, 133496173 [CXADR], 133511430 [CXADR]) binds jam3a/133491686 [JAM3].
  itgb2 binds jam3a/133491686 [JAM3].
  l1cama/133504627 [L1CAM] binds l1cama/133504627 [L1CAM].
  l1cama/133504627 [L1CAM] activates kdr, fgfr1a/133490507 [FGFR1], the complex of nrp1a/133511224 [NRP1] + plxna4 group, 133505555 [ANK2]/133495201 [ANK3]/133509923 [ANK3], ezrb/ezra and map2/133506655 [MAP2].
  map2/133506655 [MAP2] binds tuba8l2 group (tuba8l2, tubb5, tubb4bl, 133495469 [TUBA], 133498594 [TUBA], 133506064 [TUBA], 133507216 [TUBA], 133508484 [TUBA], 133510878 [TUBA], 133510885 [TUBA], 133511921 [TUBA], 133511922 [TUBA], 133511923 [TUBA], 133512578 [TUBA], 133499340 [TUBB], 133499980 [TUBB], 133506308 [TUBB], 133507263 [TUBB], 133513336 [TUBB]).
  cntn1b/cntn1a/cntn2 binds l1cama/133504627 [L1CAM].
  gldn binds nfasca/nfascb.
  nfasca/nfascb activates 133505555 [ANK2]/133495201 [ANK3]/133509923 [ANK3], ezrb/ezra and scn8aa/scn8ab.
  slit1a/slit2/133506062 [SLIT1] binds robo1 group (robo1, robo2, 133491942 [ROBO1], 133491666 [ROBO2]).
  robo1 group activates srgap1a group (srgap1a, srgap2, srgap3, 133493537 [SRGAP], 133507677 [SRGAP], 133507863 [SRGAP]) and abl1.
  robo1 group inhibits akt2 group (akt2, akt3b, akt3a, akt1).
  abl1 inhibits ctnnb1/133493254 [CTNNB1] by phosphorylation.
  ctnnb1/133493254 [CTNNB1] binds cdh2/133503231 [CDH2].
  srgap1a group inhibits cdc42l group and rhoab group.
  akt2 group inhibits gsk3ba by phosphorylation.
  gsk3ba inhibits ctnnb1/133493254 [CTNNB1] by phosphorylation.
  robo3 activates robo1 group.
  itga5 group binds jam3a/133491686 [JAM3].
  igsf5a/sh3bgr binds igsf5a/sh3bgr.
  igsf5a/sh3bgr activates magi1b/133506988 [AIP3].
  jam3a/133491686 [JAM3] binds cxadr group.
  cxadr group activates tjp1a/tjp1b, 133494959 [MPDZ]/si:dkey-92j12.5, magi1b/133506988 [AIP3] and rapgef6.
  magi1b/133506988 [AIP3] activates rap1aa/133507432 [RAP1A]/133493726 [RAP1B].
  rapgef6 activates rap1aa/133507432 [RAP1A]/133493726 [RAP1B].
  cxadr group binds cxadr group.
  nrcama/133501767 [NRCAM] binds nfasca/nfascb.
  The complex of cntnap1 + cntn1b/cntn1a binds nfasca/nfascb.
  slit2 binds robo2/133491666 [ROBO2].
  robo2/133491666 [ROBO2] inhibits nck1b.
  robo2/133491666 [ROBO2] activates srgap1a group.
  srgap1a group inhibits the complex of 133505664 [MYH9s] group (133505664 [MYH9s], 133506166 [MYH9s], 133506726 [MYH9s], 133513948 [MYH9s], 133513992 [MYH9s], 133514208 [MYH9s]) + myl12.1 group (myl12.1, myl12.2, myl9b, zgc:153867).
  nck1b activates the complex of waslb + pak4 group (pak4, pak1, pak2b, pak5, 133513184 [PAK6], 133513566 [PAK2], 133491631 [PAK3]).
  The complex of waslb + pak4 group activates actb2 group.
  esama/esamb binds esama/esamb.
  esama/esamb activates magi1b/133506988 [AIP3].
  clmpb binds clmpb.
  clmpb activates tjp1a/tjp1b.
  cntn1b/cntn1a binds cntn1b/cntn1a.
  cntn1b/cntn1a activates epb41l2 group (epb41l2, epb41l3a, 133492751 [EPB41L1_2_3], si:dkey-178k16.1, 133507720 [EPB41L1_2_3]) and fyna/133496377 [FYN].
  epb41l2 group binds sptan1/sptbn2.
  nfasca/nfascb binds cntn1b/cntn1a.
  l1cama/133504627 [L1CAM] binds cntn1b/cntn1a.
  nrcama/133501767 [NRCAM] binds cntn1b/cntn1a.
  ptprz1b/133511732 [PTPRZ] binds cntn1b/cntn1a.
  cntn2 binds cntn2.
  cntn2 activates epb41l2 group, kcna1b group (kcna1b, kcna2b, kcna4, 133502084 [KCNA1], 133507289 [KCNA2], 133502089 [KCNA6]) and lyn.
  cntnap1 activates cntn1b/cntn1a.
  slit2 binds the complex of robo1/133491942 [ROBO1] + robo4.
  The complex of robo1/133491942 [ROBO1] + robo4 activates unc5cb group, cdc42l group and git1.
  unc5cb group inhibits kdr.
  git1 inhibits arf6b/133496673 [ARF6].
  arf6b/133496673 [ARF6] activates 133495747 [RAC1]/133514719 [RAC1].
  cdc42l group activates baiap2b/baiap2a/zgc:158689.
  baiap2b/baiap2a/zgc:158689 indirectly activates actb2 group.
  ptprfa group (ptprfa, ptprsa, 133494346 [PTPRD], 133505567 [PTPRD], 133510363 [PTPRF], 133510433 [PTPRS]) binds ptprfa group.
  ptprfa group activates ppfia2 group (ppfia2, ppfia4, ppfia3, 133495612 [PPFIA], 133498603 [PPFIA]), the complex of caskin1/133505678 [CASKIN]/133514296 [CASKIN] + caska/133491639 [CASK] and triob/133498719 [TRIO].
  ppfia2 group activates 133493432 [ERC1]/133501818 [ERC1], rims1b/133509598 [RIMS1], git1 and grip1/grip2b.
  triob/133498719 [TRIO] activates rhoab group and 133495747 [RAC1]/133514719 [RAC1].
  lrfn5b/lrfn5a binds ptprfa group.
  lrrc4bb/lrrc4ba binds ptprfa group.
  lrrc4cb/133502157 [LRRC4C] binds ptprfa/133510363 [PTPRF].
  ncam1a group (ncam1a, ncam3, ncam1b, 133504891 [NCAM]) binds cntn2.
  l1cama/133504627 [L1CAM] binds cntn2.
  nrcama/133501767 [NRCAM] binds cntn2.
  appa/appb binds cntn2.
  ptprz1b/133511732 [PTPRZ] binds cntn2.
  cntnap2a/cntnap2b activates cntn2.
  kirrel1a group (kirrel1a, kirrel2, kirrel3b, kirrel1b) binds kirrel1a group.
  kirrel1a group activates cd2ap, tjp1a/tjp1b, nck1b, the complex of 133492457 [PARD3]/133511217 [PARD3] + pard6gb/pard6a/pard6b + prkci and caska/133491639 [CASK].
  nck1b indirectly activates waslb.
  waslb indirectly activates arpc5b group (arpc5b, arpc4, arpc3, arpc2, 133507551 [ARPC4], 133506384 [ARPC1A_B], 133506536 [ARPC1A_B], zgc:86896, 133506204 [ACTR3], 133512040 [ACTR3], zgc:101810, 133510272 [ACTR2]).
  arpc5b group activates actb2 group.
  tjp1a/tjp1b indirectly activates magi1b/magi2a/133506988 [AIP3].
  magi1b/magi2a/133506988 [AIP3] activates actb2 group.
  ntrk3b binds ptprsa/133510433 [PTPRS].
  ptprsa/133510433 [PTPRS] activates ctnnb1/133493254 [CTNNB1] by dephosphorylation.
  ctnnb1/133493254 [CTNNB1] binds cdh1/133502469 [CDH1].
  slitrk5 group (slitrk5, slitrk5b, slitrk6, slitrk2, 133495734 [SLITRK1]) binds ptprsa/133510433 [PTPRS].
  il1rapl2/il1rapl1a/133491632 [IL1RAPL] binds 133494346 [PTPRD]/133505567 [PTPRD].
  133494346 [PTPRD]/133505567 [PTPRD] activates mtss2b group (mtss2b, mtss1la, mtss1, 133500513 [MTSS1], 133500956 [MTSS1]).
  nlgn2b group (nlgn2b, nlgn2a, nlgn1, nlgn4xa, 133491880 [NLGN], 133508867 [NLGN], 133512704 [NLGN]) binds 133494346 [PTPRD]/133505567 [PTPRD].
  133490421 [RHOA] group (rhoab, 133490421 [RHOA], 133496681 [RHOA], 133506953 [RHOA], 133507179 [RHOA], 133511992 [RHOA], 133495747 [RAC1], 133514719 [RAC1]) indirectly activates 133498097 [PTK2]/133500276 [PTK2], bcar1 and mylk4b group (mylk4b, mylk4a, mylk5, 133495158 [MYLK]).
  133490421 [RHOA] group activates ezrb group (ezrb, ezra, 133491970 [MSN], 133509188 [MSN], 133492200 [RDX], 133511918 [RDX]) and actn4/actn1.
  actn4/actn1 binds actb2 group.
  ezrb group binds actb2 group.
  prkcaa group (prkcaa, prkcab, prkcbb, prkcg, 133505949 [PRKCB]) indirectly activates mapk11 group (mapk11, mapk12a, mapk14b, mapk14a, 133493753 [P38], zgc:171775), mapk10 group (mapk10, mapk8b, mapk9, mapk8a) and mapk1/mapk3.
  slitrk3a group (slitrk3a, slitrk2, 133495734 [SLITRK1], 133513483 [SLITRK3]) binds 133494346 [PTPRD]/133505567 [PTPRD].
  nectin3b group (nectin3b, nectin3a, nectin1a, nectin1b, nectin4a, nectin4b, 133497002 [NECTIN3]) binds nectin1a/nectin1b.
  nectin1a/nectin1b activates afdna/133513517 [AF6].
  afdna/133513517 [AF6] activates lmo7a/133498319 [LMO7], ssx2ipa/133503030 [SSX2IP]/si:ch211-286b5.4, actn4/actn1, 133509512 [SORBS1], 133495156 [VCL]/133509479 [VCL] and cdc42l group.
  ssx2ipa/133503030 [SSX2IP]/si:ch211-286b5.4 activates actb2 group.
  lmo7a/133498319 [LMO7] activates actb2 group.
  actn4/actn1 activates actb2 group.
  cdc42l group indirectly activates iqgap1.
  rap1aa/133507432 [RAP1A]/133493726 [RAP1B] indirectly activates iqgap1.
  133509512 [SORBS1] activates actb2 group.
  133495156 [VCL]/133509479 [VCL] activates actb2 group.
  nectin3a group (nectin3b, nectin3a, 133497002 [NECTIN3], si:ch73-22o12.1) binds si:ch73-22o12.1.
  si:ch73-22o12.1 activates afdna/133513517 [AF6].
  GD1b/D-Galactosyl-N-acetyl-D-galactosaminyl-(N-acetylneuraminyl)-D-galactosyl-D-glucosylceramide/N-Acetylneuraminyl-D-galactosyl-N-acetyl-D-galactosaminyl-(N-acetylneuraminyl)-D-galactosyl-D-glucosylceramide binds mag/133500769 [MAG].
  mag/133500769 [MAG] activates tuba8l2 group and dynll1/dynll2a/133491798 [DYNLL].
  cd226 binds si:ch73-22o12.1.
  nectin1a group (nectin3b, nectin3a, nectin1a, nectin1b, nectin4a, nectin4b, 133497002 [NECTIN3], si:ch73-22o12.1) binds nectin3b/nectin3a/133497002 [NECTIN3].
  nectin3b/nectin3a/133497002 [NECTIN3] activates afdna/133513517 [AF6].
  nectin1b group (nectin1a, nectin1b, nectin4a, nectin4b) binds nectin4a/nectin4b.
  nectin4a/nectin4b activates afdna/133513517 [AF6].
  cadm4 group (cadm4, cadm1a, cadm1b, cadm2b, cadm3, nectin1a, nectin1b, 133491734 [CADM2]) binds cadm3.
  cadm3 activates caska/133491639 [CASK], mpp3a group (mpp3a, pals2b, pals2a, 133495154 [MPP3]) and epb41l2 group.
  mpp3a group indirectly activates actb2 group.
  caska/133491639 [CASK] indirectly activates actb2 group.
  epb41l2 group indirectly activates actb2 group.
  cadm1a group (cadm1a, cadm1b, cadm2b, nectin3b, nectin3a, cadm3, 133491734 [CADM2], 133497002 [NECTIN3]) binds cadm1a/cadm1b.
  cadm1a/cadm1b activates caska/133491639 [CASK], mpp3a group and epb41l2 group.
  133494938 [CD84] binds 133494938 [CD84].
  133494938 [CD84] activates 133508489 [SH2D1A], ptpn6/ptpn11a/ptpn11b, inpp5d and 133498189 [CSK]/133501913 [CSK].
  133508489 [SH2D1A] activates fyna/lck/133496377 [FYN].
  fyna/lck/133496377 [FYN] activates prkcq and inpp5d by phosphorylation.
  fyna/133496377 [FYN] activates plcg1/plcg2 by phosphorylation.
  plcg1/plcg2 indirectly activates Calcium cation.
  plcg1/plcg2 indirectly activates mapk1/mapk3.
  si:ch73-22o12.1 binds cd226.
  cd226 activates the complex of zmp:0000001082/itgb2 + fyna/133496377 [FYN] and grb2b.
  grb2b activates lcp2a.
  grb2b indirectly activates pik3r1 group (pik3r1, pik3r2, pik3cb, pik3cd, 133499587 [PIK3R1_2_3], 133503372 [PIK3R1_2_3], 133511046 [PIK3R1_2_3], zgc:158659, 133503582 [PIK3CA_B_D], 133510830 [PIK3CA_B_D]).
  pik3r1 group indirectly activates akt2 group.
  akt2 group inhibits foxo1a/133491717 [FOXO1] by phosphorylation.
  grb2b activates inpp5d.
  inpp5d indirectly inhibits map2k1/map2k2a, pik3r1 group and traf6.
  pik3r1 group indirectly activates pdpk1b.
  pdpk1b indirectly activates akt2 group.

Genes:
  133495158: myosin-light-chain kinase [K00907; EC 2.7.11.18]
  mylk4b (133502989): myosin-light-chain kinase [K00907; EC 2.7.11.18]
  mylk4a (133510848): myosin-light-chain kinase [K00907; EC 2.7.11.18]
  mylk5 (133514191): myosin-light-chain kinase [K00907; EC 2.7.11.18]
  zgc:158659 (133494888): phosphatidylinositol 4,5-bisphosphate 3-kinase catalytic subunit alpha isoform isoform X1 [K00922; EC 2.7.1.153]
  133503582: phosphatidylinositol 4,5-bisphosphate 3-kinase catalytic subunit alpha isoform-like isoform X1 [K00922; EC 2.7.1.153]
  pik3cb (133504670): phosphatidylinositol 4,5-bisphosphate 3-kinase catalytic subunit beta isoform isoform X1 [K00922; EC 2.7.1.153]
  pik3cd (133508096): phosphatidylinositol 4,5-bisphosphate 3-kinase catalytic subunit delta isoform isoform X1 [K00922; EC 2.7.1.153]
  133510830: phosphatidylinositol 4,5-bisphosphate 3-kinase catalytic subunit alpha isoform [K00922; EC 2.7.1.153]
  plcg1 (133496357): 1-phosphatidylinositol 4,5-bisphosphate phosphodiesterase gamma-1 isoform X1 [K01116; EC 3.1.4.11]
  133493254: catenin beta 1 [K02105]
  ctnnb1 (133501035): catenin beta 1 [K02105]
  pik3r1 (133490699): phosphatidylinositol 3-kinase regulatory subunit alpha isoform X1 [K02649]
  133499587: phosphatidylinositol 3-kinase regulatory subunit alpha-like [K02649]
  133503372: phosphatidylinositol 3-kinase regulatory subunit alpha-like isoform X1 [K02649]
  133511046: phosphatidylinositol 3-kinase regulatory subunit gamma-like isoform X1 [K02649]
  pik3r2 (133511061): phosphatidylinositol 3-kinase regulatory subunit beta isoform X1 [K02649]
  prkcaa (133505775): protein kinase C, alpha, a [K02677; EC 2.7.11.13]
  prkcab (133515088): protein kinase C alpha type [K02677; EC 2.7.11.13]
  gsk3ba (133511823): glycogen synthase kinase 3 beta [K03083; EC 2.7.11.26]
  inpp5d (133503319): phosphatidylinositol 3,4,5-trisphosphate 5-phosphatase 1 [K03084; EC 3.1.3.86]
  traf6 (133498402): TNF receptor-associated factor 6 [K03175; EC 2.3.2.27]
  133494811: fibrinogen alpha chain-like isoform X1 [K03903]
  fgb (133494813): fibrinogen beta chain [K03904]
  fgg (133506629): fibrinogen gamma chain [K03905]
  133492457: partitioning defective 3 homolog isoform X1 [K04237]
  133511217: partitioning defective 3 homolog isoform X1 [K04237]
  133499135: Ras GTPase-activating protein 1 [K04352]
  133507432: Ras-related protein Rap-1A [K04353]
  rap1aa (133514827): Ras-related protein Rap-1A [K04353]
  133490507: fibroblast growth factor receptor 1 [K04362; EC 2.7.10.1]
  fgfr1a (133499138): fibroblast growth factor receptor 1 [K04362; EC 2.7.10.1]
  grb2b (133514749): growth factor receptor-bound protein 2b [K04364]
  map2k1 (133501715): mitogen-activated protein kinase kinase 1 [K04368; EC 2.7.12.2]
  map2k2a (133503693): mitogen-activated protein kinase kinase 2 [K04369; EC 2.7.12.2]
  mapk1 (133499335): mitogen-activated protein kinase 1 [K04371; EC 2.7.11.24]
  mapk3 (133514115): mitogen-activated protein kinase 3 [K04371; EC 2.7.11.24]
  133495747: ras-related C3 botulinum toxin substrate 1 [K04392]
  133514719: ras-related C3 botulinum toxin substrate 1-like [K04392]
  cdc42l (133500747): cell division cycle 42, like [K04393]
  133500830: cell division control protein 42 homolog isoform X1 [K04393]
  133507881: cell division control protein 42 homolog isoform X1 [K04393]
  133515244: cell division control protein 42 homolog isoform X1 [K04393]
  pak1 (133505343): serine/threonine-protein kinase PAK 1 [K04409; EC 2.7.11.1]
  pak2b (133503878): p21-activated kinase 2 [K04410; EC 2.7.11.1]
  133513566: p21-activated kinase 2 [K04410; EC 2.7.11.1]
  mapk10 (133490954): mitogen-activated protein kinase 8/9/10 (c-Jun N-terminal kinase) [K04440; EC 2.7.11.24]
  mapk8b (133495411): mitogen-activated protein kinase 8/9/10 (c-Jun N-terminal kinase) [K04440; EC 2.7.11.24]
  mapk9 (133508695): mitogen-activated protein kinase 8/9/10 (c-Jun N-terminal kinase) [K04440; EC 2.7.11.24]
  mapk8a (133509729): mitogen-activated protein kinase 8/9/10 (c-Jun N-terminal kinase) [K04440; EC 2.7.11.24]
  133493753: p38 MAP kinase [K04441; EC 2.7.11.24]
  mapk11 (133493754): p38 MAP kinase [K04441; EC 2.7.11.24]
  mapk12a (133502343): p38 MAP kinase [K04441; EC 2.7.11.24]
  mapk14b (133507581): p38 MAP kinase [K04441; EC 2.7.11.24]
  zgc:171775 (133507971): p38 MAP kinase [K04441; EC 2.7.11.24]
  mapk14a (133511438): p38 MAP kinase [K04441; EC 2.7.11.24]
  akt2 (133504619): RAC serine/threonine-protein kinase [K04456; EC 2.7.11.1]
  akt3b (133506214): RAC serine/threonine-protein kinase [K04456; EC 2.7.11.1]
  akt3a (133509482): RAC serine/threonine-protein kinase [K04456; EC 2.7.11.1]
  akt1 (133513715): RAC serine/threonine-protein kinase [K04456; EC 2.7.11.1]
  133490421: rho-related GTP-binding protein RhoA-D-like [K04513]
  133496681: rho-related GTP-binding protein RhoA-D-like [K04513]
  133506953: rho-related GTP-binding protein RhoA-B [K04513]
  133507179: rho-related GTP-binding protein RhoA-D [K04513]
  rhoab (133507515): rho-related GTP-binding protein RhoA-B [K04513]
  133511992: rho-related GTP-binding protein RhoA-C-like [K04513]
  appa (133491751): amyloid beta (A4) precursor protein a isoform X1 [K04520]
  appb (133512476): amyloid beta (A4) precursor protein b isoform X1 [K04520]
  scn8aa (133492881): voltage-gated sodium channel type VIII alpha [K04840]
  scn8ab (133508044): voltage-gated sodium channel type VIII alpha [K04840]
  kcna1b (133493265): potassium voltage-gated channel Shaker-related subfamily A member 1 [K04874]
  133502084: potassium voltage-gated channel Shaker-related subfamily A member 1 [K04874]
  kcna2b (133496768): potassium voltage-gated channel Shaker-related subfamily A member 2 [K04875]
  133507289: potassium voltage-gated channel Shaker-related subfamily A member 2 [K04875]
  kcna4 (133498424): potassium voltage-gated channel Shaker-related subfamily A member 4 [K04877]
  133502089: shaker-related potassium channel tsha2-like [K04879]
  133507634: potassium voltage-gated channel subfamily KQT member 2-like isoform X1 [K04927]
  kcnq3 (133510777): potassium voltage-gated channel KQT-like subfamily member 3 [K04928]
  trpc6a (133492182): transient receptor potential cation channel subfamily C member 6 [K04969]
  trpc6b (133504421): transient receptor potential cation channel subfamily C member 6 [K04969]
  kdr (133503146): kinase insert domain protein receptor [K05098; EC 2.7.10.1]
  ntrk3b (133498200): neurotrophic tyrosine kinase, receptor type 3 [K05101; EC 2.7.10.1]
  133491632: interleukin-1 receptor accessory protein-like 1 isoform X1 [K05170]
  il1rapl2 (133508354): X-linked interleukin-1 receptor accessory protein-like 2 isoform X1 [K05170]
  il1rapl1a (133511709): interleukin-1 receptor accessory protein-like 1-A isoform X1 [K05170]
  133505356: T-lymphocyte activation antigen CD86-like isoform X1 [K05413]
  baiap2b (133495976): brain-specific angiogenesis inhibitor 1-associated protein 2 isoform X1 [K05627]
  zgc:158689 (133500810): brain-specific angiogenesis inhibitor 1-associated protein 2 isoform X1 [K05627]
  baiap2a (133514140): brain-specific angiogenesis inhibitor 1-associated protein 2a isoform X1 [K05627]
  magi2a (133493739): atrophin-1 interacting protein 1 [K05629]
  133506988: atrophin-1 interacting protein 3 (BAI1-associated protein 1) [K05631]
  magi1b (133507002): atrophin-1 interacting protein 3 (BAI1-associated protein 1) [K05631]
  133502469: cadherin 1, type 1, E-cadherin [K05689]
  cdh1 (133509393): cadherin 1, type 1, E-cadherin [K05689]
  133498915: actin-3-like isoform X1 [K05692]
  133500725: actin, cytoplasmic 2-like [K05692]
  133506221: actin, cytoplasmic 2 [K05692]
  actb2 (133514910): actin, cytoplasmic 2 [K05692]
  ptprfa (133503250): protein tyrosine phosphatase receptor type Fa isoform X1 [K05695; EC 3.1.3.48]
  133510363: receptor-type tyrosine-protein phosphatase F-like isoform X1 [K05695; EC 3.1.3.48]
  ptpn6 (133500700): tyrosine-protein phosphatase non-receptor type 6 isoform X1 [K05697; EC 3.1.3.48]
  actn4 (133505397): alpha-actinin-4 isoform X1 [K05699]
  actn1 (133512989): alpha-actinin-1 isoform X1 [K05699]
  133495156: vinculin [K05700]
  133509479: vinculin-like isoform X1 [K05700]
  tjp1a (133498515): tight junction protein ZO-1 isoform X1 [K05701]
  tjp1b (133502746): tight junction protein ZO-1 isoform X1 [K05701]
  afdna (133496334): afadin [K05702]
  133513517: afadin [K05702]
  133496377: tyrosine-protein kinase Fyn isoform X1 [K05703; EC 2.7.10.2]
  fyna (133513789): tyrosine-protein kinase fyna [K05703; EC 2.7.10.2]
  133507609: proto-oncogene tyrosine-protein kinase Src-like isoform X1 [K05704; EC 2.7.10.2]
  src (133510796): proto-oncogene tyrosine-protein kinase Src isoform X1 [K05704; EC 2.7.10.2]
  zmp:0000001082 (133506456): integrin alpha-D isoform X1 [K05718]
  itgb1a (133492779): integrin beta-1a isoform X1 [K05719]
  133511229: integrin beta 1 [K05719]
  133498097: focal adhesion kinase 1-like isoform X1 [K05725; EC 2.7.10.2]
  133500276: focal adhesion kinase 1-like [K05725; EC 2.7.10.2]
  bcar1 (133502724): breast cancer anti-estrogen resistance 1 [K05726]
  133498189: tyrosine-protein kinase CSK [K05728; EC 2.7.10.4]
  133501913: tyrosine-protein kinase CSK-like [K05728; EC 2.7.10.4]
  133491631: p21-activated kinase 3 [K05733; EC 2.7.11.1]
  pak4 (133504960): p21-activated kinase 4 [K05734; EC 2.7.11.1]
  133513184: p21-activated kinase 6 [K05735; EC 2.7.11.1]
  pak5 (133496734): p21-activated kinase 5 [K05736; EC 2.7.11.1]
  git1 (133505294): ARF GTPase-activating protein GIT1 isoform X1 [K05737]
  arpc5b (133503384): actin-related protein 2/3 complex subunit 5b [K05754]
  arpc4 (133507296): actin-related protein 2/3 complex subunit 4 [K05755]
  133507551: actin-related protein 2/3 complex subunit 4 isoform X1 [K05755]
  arpc3 (133490724): actin-related protein 2/3 complex subunit 3 [K05756]
  133506384: actin-related protein 2/3 complex subunit 1A [K05757]
  133506536: actin-related protein 2/3 complex subunit 1B-B-like [K05757]
  zgc:86896 (133514322): actin-related protein 2/3 complex subunit 1A-A [K05757]
  arpc2 (133504754): actin-related protein 2/3 complex subunit 2 [K05758]
  133492200: radixin isoform X1 [K05762]
  133511918: radixin-like isoform X1 [K05762]
  133491970: moesin-like isoform X1 [K05763]
  133509188: moesin-like isoform X1 [K05763]
  lyn (133511120): tyrosine-protein kinase Lyn [K05854; EC 2.7.10.2]
  lck (133512926): lymphocyte cell-specific protein tyrosine kinase [K05856; EC 2.7.10.2]
  plcg2 (133502019): 1-phosphatidylinositol 4,5-bisphosphate phosphodiesterase gamma-2 isoform X1 [K05859; EC 3.1.4.11]
  prkci (133511044): atypical protein kinase C iota type [K06069; EC 2.7.11.13]
  nectin1a (133491356): poliovirus receptor-related protein 1 [K06081]
  nectin1b (133504853): poliovirus receptor-related protein 1 [K06081]
  133498319: F-box protein 20 [K06084]
  lmo7a (133512553): F-box protein 20 [K06084]
  133503030: synovial sarcoma, X breakpoint 2 interacting protein [K06085]
  si:ch211-286b5.4 (133505695): synovial sarcoma, X breakpoint 2 interacting protein [K06085]
  ssx2ipa (133511439): synovial sarcoma, X breakpoint 2 interacting protein [K06085]
  133509512: sorbin and SH3 domain containing protein 1 [K06086]
  f11r.1 (133491640): junctional adhesion molecule 1 [K06089]
  pard6gb (133501148): partitioning defective protein 6 [K06093]
  pard6a (133502410): partitioning defective protein 6 [K06093]
  pard6b (133511219): partitioning defective protein 6 [K06093]
  133494959: multiple PDZ domain protein [K06095]
  si:dkey-92j12.5 (133506720): multiple PDZ domain protein [K06095]
  tjp2a (133490478): tight junction protein 2 [K06098]
  133491639: peripheral plasma membrane protein CASK isoform X1 [K06103; EC 2.7.11.1]
  caska (133502184): peripheral plasma membrane protein CASK isoform X1 [K06103; EC 2.7.11.1]
  sptan1 (133491050): spectrin alpha chain, non-erythrocytic 1 isoform X1 [K06114]
  sptbn4a (133491779): spectrin beta chain, non-erythrocytic 4 isoform X1 [K06115]
  133504582: LOW QUALITY PROTEIN: spectrin beta chain, non-erythrocytic 4-like [K06115]
  133505665: LOW QUALITY PROTEIN: spectrin beta chain, non-erythrocytic 1-like [K06115]
  sptbn1 (133510217): spectrin beta chain, non-erythrocytic 1 isoform X1 [K06115]
  pdpk1b (133495847): 3-phosphoinositide-dependent protein kinase 1 [K06276; EC 2.7.11.1]
  133502698: uncharacterized protein LOC133502698 [K06449]
  itgb2 (133511870): integrin beta-2 isoform X1 [K06464]
  itga4 (133511874): integrin alpha-4 isoform X1 [K06483]
  133507577: integrin alpha-5-like isoform X1 [K06484]
  itga5 (133511027): integrin alpha-5 isoform X1 [K06484]
  ncam1a (133491761): neural cell adhesion molecule 1a isoform X1 [K06491]
  ncam3 (133501480): neural cell adhesion molecule 1 [K06491]
  133504891: neural cell adhesion molecule 2-like isoform X1 [K06491]
  ncam1b (133505033): neural cell adhesion molecule 1b isoform X1 [K06491]
  133495648: integrin beta-3-like [K06493]
  133515113: integrin beta-3-like isoform X1 [K06493]
  133494938: CD84 antigen [K06511]
  si:ch73-22o12.1 (133500709): poliovirus receptor-related protein 2 [K06531]
  133504627: L1 cell adhesion molecule [K06550]
  l1cama (133505673): L1 cell adhesion molecule [K06550]
  cd226 (133492864): CD226 antigen [K06567]
  nectin3b (133491614): poliovirus receptor-related protein 3 [K06592]
  133497002: poliovirus receptor-related protein 3 [K06592]
  nectin3a (133504909): poliovirus receptor-related protein 3 [K06592]
  nectin4a (133494861): poliovirus receptor-related 4 [K06593]
  nectin4b (133510709): poliovirus receptor-related 4 [K06593]
  abl1 (133491193): abelson tyrosine-protein kinase 1 [K06619; EC 2.7.10.2]
  nrp1a (133492723): neuropilin 1 [K06724]
  133511224: neuropilin 1 [K06724]
  jam2a (133491780): junctional adhesion molecule 2 [K06735]
  jam2b (133512152): junctional adhesion molecule 2 [K06735]
  133503231: cadherin 2, type 1, N-cadherin [K06736]
  cdh2 (133510707): cadherin 2, type 1, N-cadherin [K06736]
  133491942: roundabout, axon guidance receptor 1 [K06753]
  robo1 (133504395): roundabout, axon guidance receptor 1 [K06753]
  133491666: LOW QUALITY PROTEIN: roundabout homolog 2-like [K06754]
  robo2 (133504607): roundabout homolog 2 isoform X1 [K06754]
  robo3 (133492056): roundabout, axon guidance receptor 3 [K06755]
  nrcama (133493543): neuronal cell adhesion molecule [K06756]
  133501767: neuronal cell adhesion molecule [K06756]
  nfasca (133507075): neurofascin [K06757]
  nfascb (133514986): neurofascin [K06757]
  cntn1b (133493688): contactin 1 [K06759]
  cntn1a (133502253): contactin 1 [K06759]
  cntn2 (133506955): contactin 2 [K06760]
  dcc (133491118): deleted in colorectal carcinoma [K06765]
  133500769: myelin associated glycoprotein [K06771]
  mag (133501030): myelin associated glycoprotein [K06771]
  133494346: receptor-type tyrosine-protein phosphatase delta isoform X1 [K06777; EC 3.1.3.48]
  133505567: receptor-type tyrosine-protein phosphatase delta-like isoform X1 [K06777; EC 3.1.3.48]
  ptprsa (133503061): receptor-type tyrosine-protein phosphatase S isoform X1 [K06778; EC 3.1.3.48]
  133510433: receptor-type tyrosine-protein phosphatase S-like isoform X1 [K06778; EC 3.1.3.48]
  cadm3 (133511177): cell adhesion molecule 3 [K06780]
  cadm1a (133492178): cell adhesion molecule 1 [K06781]
  cadm1b (133504625): cell adhesion molecule 1 [K06781]
  133491734: cell adhesion molecule 2 [K06782]
  cadm2b (133504814): cell adhesion molecule 2 [K06782]
  cadm4 (133501223): cell adhesion molecule 4 [K06783]
  robo4 (133491866): roundabout, axon guidance receptor 4 [K06784]
  133491686: junctional adhesion molecule 3 [K06785]
  jam3a (133504905): junctional adhesion molecule 3 [K06785]
  igsf5a (133491993): junctional adhesion molecule 4 [K06786]
  sh3bgr (133504499): junctional adhesion molecule 4 [K06786]
  esama (133492248): endothelial cell adhesion molecule [K06787]
  esamb (133505280): endothelial cell adhesion molecule [K06787]
  cxadr (133491766): coxsackievirus and adenovirus receptor [K06788]
  133496173: coxsackievirus and adenovirus receptor [K06788]
  vsig8b (133499408): coxsackievirus and adenovirus receptor [K06788]
  133511430: coxsackievirus and adenovirus receptor [K06788]
  clmpb (133504778): adipocyte-specific adhesion molecule [K06789]
  nrp2a (133491953): neuropilin-2a isoform X1 [K06819]
  133512594: neuropilin-2-like isoform X1 [K06819]
  133490858: plexin A [K06820]
  plxna4 (133493278): plexin A [K06820]
  133507085: plexin A [K06820]
  133507217: plexin A [K06820]
  plxna3 (133510311): plexin A [K06820]
  plxna2 (133511100): plexin A [K06820]
  133506062: slit 1 [K06838]
  slit1a (133510241): slit 1 [K06838]
  slit2 (133505997): slit 2 [K06839]
  ntn5 (133494595): netrin 1 [K06843]
  ntn2 (133495943): netrin 1 [K06843]
  ntn1a (133505624): netrin 1 [K06843]
  ntn1b (133514136): netrin 1 [K06843]
  133491717: forkhead box protein O1 [K07201]
  foxo1a (133504519): forkhead box protein O1 [K07201]
  ptpn11a (133490426): tyrosine-protein phosphatase non-receptor type 11 isoform X1 [K07293; EC 3.1.3.48]
  ptpn11b (133490439): tyrosine-protein phosphatase non-receptor type 11b isoform X1 [K07293; EC 3.1.3.48]
  lcp2a (133491347): lymphocyte cytosolic protein 2 [K07361]
  nck1b (133492995): NCK adaptor protein 1 [K07365]
  tuba8l2 (133491498): tubulin, alpha 8 like 2 [K07374]
  133495469: tubulin alpha chain-like [K07374]
  133498594: tubulin alpha-1C chain-like [K07374]
  133506064: tubulin alpha-1C chain-like [K07374]
  133507216: tubulin alpha-1A chain-like [K07374]
  133508484: tubulin alpha-1C chain-like isoform X1 [K07374]
  133510878: tubulin alpha-1A chain [K07374]
  133510885: tubulin alpha-1B chain [K07374]
  133511921: tubulin alpha chain-like [K07374]
  133511922: tubulin alpha chain [K07374]
  133511923: tubulin alpha chain-like isoform X1 [K07374]
  133512578: tubulin alpha-1B chain-like [K07374]
  133499340: tubulin beta-1 chain-like [K07375]
  133499980: tubulin beta-1 chain [K07375]
  tubb5 (133500717): tubulin beta-5 chain [K07375]
  133506308: tubulin beta-4B chain-like [K07375]
  133507263: tubulin beta chain isoform X1 [K07375]
  133513336: tubulin beta-4B chain-like [K07375]
  tubb4bl (133514270): tubulin beta-4B chain isoform X1 [K07375]
  133491880: neuroligin-3-like [K07378]
  nlgn2b (133491961): neuroligin-2b [K07378]
  nlgn2a (133494457): neuroligin-2a isoform X1 [K07378]
  nlgn1 (133503679): neuroligin-1 isoform X1 [K07378]
  133508867: neuroligin-3-like isoform X1 [K07378]
  nlgn4xa (133509519): neuroligin 4 X-linked a isoform X1 [K07378]
  133512704: neuroligin-4, X-linked-like [K07378]
  cntnap1 (133514096): contactin associated protein 1 [K07379]
  cntnap2a (133493032): contactin associated protein-like 2 [K07380]
  cntnap2b (133511470): contactin associated protein-like 2 [K07380]
  133490626: netrin receptor unc-5 [K07521]
  unc5cb (133490795): netrin receptor unc-5 [K07521]
  133499170: netrin receptor unc-5 [K07521]
  unc5db (133499377): netrin receptor unc-5 [K07521]
  unc5a (133508800): netrin receptor unc-5 [K07521]
  unc5b (133510040): netrin receptor unc-5 [K07521]
  lrrc4cb (133497981): netrin-G1 ligand [K07523]
  133502157: netrin-G1 ligand [K07523]
  133493537: SLIT-ROBO Rho GTPase-activating protein 1-like isoform X1 [K07526]
  srgap1a (133501860): SLIT-ROBO Rho GTPase-activating protein 1 isoform X1 [K07526]
  srgap2 (133507145): SLIT-ROBO Rho GTPase-activating protein 2 isoform X1 [K07526]
  133507677: SLIT-ROBO Rho GTPase-activating protein 3-like isoform X1 [K07526]
  srgap3 (133507744): SLIT-ROBO Rho GTPase-activating protein 3 isoform X1 [K07526]
  133507863: SLIT-ROBO Rho GTPase-activating protein 3-like [K07526]
  133493726: ras-related protein Rap-1b [K07836]
  133496673: ADP-ribosylation factor 6 [K07941]
  arf6b (133513124): ADP-ribosylation factor 6b [K07941]
  133508489: SH2 domain-containing protein 1A [K07990]
  ezrb (133496407): ezrin b [K08007]
  ezra (133513813): ezrin a isoform X1 [K08007]
  rapgef2b (133509194): Rap guanine nucleotide exchange factor 2 [K08018]
  rapgef6 (133492020): Rap guanine nucleotide exchange factor 6 [K08020]
  ptprz1b (133493301): receptor-type tyrosine-protein phosphatase zeta isoform X1 [K08114; EC 3.1.3.48]
  133511732: receptor-type tyrosine-protein phosphatase zeta-like isoform X1 [K08114; EC 3.1.3.48]
  133498719: triple functional domain protein isoform X1 [K08810; EC 2.7.11.1]
  triob (133500366): LOW QUALITY PROTEIN: triple functional domain protein [K08810; EC 2.7.11.1]
  133505555: ankyrin-2-like isoform X1 [K09255]
  133495201: ankyrin-3-like [K09259]
  133509923: ankyrin-3-like isoform X1 [K09259]
  133505664: myosin-10-like [K10352]
  133506166: myosin-11-like isoform X1 [K10352]
  133506726: myosin-9-like isoform X1 [K10352]
  133513948: myosin-10 isoform X1 [K10352]
  133513992: myosin-9-like isoform X1 [K10352]
  133514208: myosin-11-like [K10352]
  133491798: dynein light chain 2, cytoplasmic-like [K10418]
  dynll1 (133499475): dynein light chain 1, cytoplasmic [K10418]
  dynll2a (133504730): dynein, light chain, LC8-type 2a [K10418]
  133506655: microtubule-associated protein tau-like isoform X1 [K10430]
  map2 (133511961): microtubule-associated protein 2 isoform X1 [K10430]
  zgc:153867 (133505616): myosin light polypeptide 6 isoform X1 [K12751]
  myl9b (133507013): myosin regulatory light polypeptide 9b [K12755]
  myl12.1 (133493071): myosin, light chain 12, genome duplicate 1 [K12757]
  myl12.2 (133510519): myosin, light chain 12, genome duplicate 2 isoform X1 [K12757]
  cd2ap (133496642): CD2-associated protein [K13738]
  rims1b (133506252): regulating synaptic membrane exocytosis protein 1 isoform X1 [K15291]
  133509598: regulating synaptic membrane exocytosis protein 1-like isoform X1 [K15291]
  133493432: ELKS/Rab6-interacting/CAST family member 1-like isoform X1 [K16072]
  133501818: ELKS/Rab6-interacting/CAST family member 1-like isoform X1 [K16072]
  lrfn5b (133496539): leucine-rich repeat and fibronectin type-III domain-containing protein 5 [K16358]
  lrfn5a (133513054): leucine-rich repeat and fibronectin type-III domain-containing protein 5 [K16358]
  lrrc4bb (133495595): netrin-G3 ligand [K16360]
  lrrc4ba (133515081): netrin-G3 ligand [K16360]
  gldn (133497694): gliomedin [K16364]
  iqgap1 (133498637): ras GTPase-activating-like protein IQGAP1 [K16848]
  zgc:101810 (133494531): actin-related protein 2-A [K17260]
  133510272: actin-related protein 2-A [K17260]
  133493202: myelin basic protein-like [K17269]
  133501025: myelin basic protein-like [K17269]
  133501026: myelin basic protein-like isoform X1 [K17269]
  prkcq (133493176): novel protein kinase C theta type [K18052; EC 2.7.11.13]
  133506204: actin-related protein 3 [K18584]
  133512040: actin-related protein 3-like [K18584]
  pmp22b (133495849): peripheral myelin protein 22 [K19289]
  133515008: peripheral myelin protein 22 [K19289]
  133505949: classical protein kinase C beta type [K19662; EC 2.7.11.13]
  prkcbb (133514154): classical protein kinase C beta type [K19662; EC 2.7.11.13]
  prkcg (133501023): classical protein kinase C gamma type [K19663; EC 2.7.11.13]
  mtss2b (133497543): protein MTSS 2 isoform X1 [K20128]
  133500513: protein MTSS 1-like isoform X1 [K20128]
  133500956: protein MTSS 1-like isoform X1 [K20128]
  mtss1la (133502404): MTSS I-BAR domain containing 2a isoform X1 [K20128]
  mtss1 (133507251): protein MTSS 1 isoform X1 [K20128]
  grip1 (133493316): glutamate receptor-interacting protein 1 isoform X1 [K20251]
  grip2b (133507914): glutamate receptor-interacting protein 2 [K20251]
  133505678: caskin-1-like isoform X1 [K21952]
  133514296: caskin-2-like isoform X1 [K21952]
  caskin1 (133514689): caskin-1 isoform X1 [K21952]
  waslb (133493312): LOW QUALITY PROTEIN: WASP like actin nucleation promoting factor b [K23612]
  sptbn2 (133491685): spectrin family protein isoform X1 [K23932]
  133492751: band 4.1-like protein 1/2/3 [K23961]
  si:dkey-178k16.1 (133494541): band 4.1-like protein 1/2/3 [K23961]
  epb41l2 (133496781): band 4.1-like protein 1/2/3 [K23961]
  133507720: band 4.1-like protein 1/2/3 [K23961]
  epb41l3a (133510633): band 4.1-like protein 1/2/3 [K23961]
  133495154: MAGUK p55 subfamily member 3 [K24049]
  mpp3a (133513938): MAGUK p55 subfamily member 3 [K24049]
  133495734: SLIT and NTRK-like protein 1 [K25832]
  slitrk2 (133508685): SLIT and NTRK-like protein 2 [K25833]
  slitrk3a (133504647): SLIT and NTRK-like protein 3 [K25834]
  133513483: SLIT and NTRK-like protein 3 [K25834]
  slitrk5 (133495779): SLIT and NTRK-like protein 5 [K25836]
  slitrk5b (133512348): SLIT and NTRK-like protein 5 [K25836]
  slitrk6 (133491555): SLIT and NTRK-like protein 6 [K25837]
  kirrel1a (133494860): Kirrel/Neph family protein [K25874]
  kirrel2 (133501352): Kirrel/Neph family protein [K25874]
  kirrel3b (133504533): Kirrel/Neph family protein [K25874]
  kirrel1b (133511034): Kirrel/Neph family protein [K25874]
  ppfia2 (133493168): liprin-alpha-2 isoform X1 [K26226]
  133495612: liprin-alpha-3-like [K26226]
  133498603: liprin-alpha-1-like isoform X1 [K26226]
  ppfia4 (133507853): liprin-alpha-4 [K26226]
  ppfia3 (133514381): liprin-alpha-3 [K26226]
  pals2b (133497548): MAGUK p55 subfamily member 6 [K28619]
  pals2a (133500341): MAGUK p55 subfamily member 6 [K28619]

This pathway is IgSF CAM signaling - Syngnathoides biaculeatus (alligator pipefish).
KEGG pathway sbia04517
